Nucleotide Salvage Pathway in Rhizobium rhizogenes NBRC 13257
Subsystem of EMBL GEMs Rhizobium rhizogenes NBRC 13257, a genome-scale metabolic model of Rhizobium rhizogenes NBRC 13257. It holds 108 reactions and 92 genes.
The model file names no subsystems; reactions are grouped by the subsystem or pathway that their identifiers have in BiGG, VMH, KEGG or MetaCyc, so a group may be only a fragment of its pathway.

- 2',3'-Cyclic UMP + H2O -> 3'-UMP + H+ in the periplasm. 2',3'-cyclic-nucleotide phosphodiesterase (UMP) (periplasm) (EC 3.1.4.16), encoded by WP_012651284.1.
- 3'-UMP + H2O -> Phosphate + Uridine in the periplasm. 3'-nucleotidase (UMP) (periplasm) (EC 3.1.3.6), encoded by WP_012651284.1.
- 2',3'-Cyclic CMP + H2O -> 3'-cmp + H+ in the periplasm. 2',3'-cyclic-nucleotide phosphodiesterase (CMP) (periplasm) (EC 3.1.4.16), encoded by WP_012651284.1.
- 3'-cmp + H2O -> Cytidine + Phosphate in the periplasm. 3'-nucleotidase (CMP) (periplasm) (EC 3.1.3.6), encoded by WP_012651284.1.
- 2',3'-Cyclic AMP + H2O -> 3'-AMP + H+ in the periplasm. 2',3'-cyclic-nucleotide phosphodiesterase (AMP) (periplasm) (EC 3.1.4.16), encoded by WP_012651284.1.
- 3'-AMP + H2O -> Adenosine + Phosphate in the periplasm. 3'-nucleotidase (AMP) (periplasm) (EC 3.1.3.6), encoded by WP_012651284.1.
- 2',3'-Cyclic GMP + H2O -> 3'-GMP + H+ in the periplasm. 2',3'-cyclic-nucleotide phosphodiesterase (GMP) (periplasm) (EC 3.1.4.16), encoded by WP_012651284.1.
- 3'-GMP + H2O -> Guanosine + Phosphate in the periplasm. 3'-nucleotidase (GMP) (periplasm) (EC 3.1.3.6), encoded by WP_012651284.1.
- AMP + ATP <-> 2 ADP in the cytosol. Adenylate kinase (EC 2.7.4.3), encoded by WP_007690790.1 or WP_042474603.1.
- AMP + GTP <-> ADP + GDP in the cytosol. Adentylate kinase (GTP) (EC 2.7.4.4), encoded by WP_007690790.1 or WP_042474603.1.
- ATP -> CAMP + Diphosphate in the cytosol. Adenylate cyclase (EC 4.6.1.1), encoded by WP_007695373.1 or WP_034516762.1 or WP_042469930.1 or WP_042472628.1 or (WP_042472250.1 and WP_042472628.1).
- CAMP + H2O -> AMP + H+ in the cytosol. 3',5'-cyclic-nucleotide phosphodiesterase (EC 3.1.4.53), encoded by WP_034522212.1 or WP_037222075.1.
- AMP + H2O -> Adenine + Alpha-D-Ribose 5-phosphate in the cytosol. AMP nucleosidase (EC 3.2.2.4), encoded by WP_007693157.1.
- Adenine + H+ + H2O -> Hypoxanthine + Ammonium in the cytosol. Adenine deaminase (EC 3.5.4.2), encoded by WP_034516448.1 or WP_042469998.1 or WP_042473604.1.
- H2O + Hypoxanthine + NAD+ -> H+ + NADH + Xanthine in the cytosol. Hypoxanthine dehydrogenase (EC 1.17.1.4), encoded by WP_039974517.1 or WP_042469951.1 or WP_042469953.1 or (WP_012652018.1 and WP_042469602.1).
- Phosphate + Xanthosine <-> Alpha-D-Ribose 1-phosphate + Xanthine in the cytosol. Purine-nucleoside phosphorylase (Xanthosine) (EC 2.4.2.1), encoded by WP_012650764.1.
- Adenosine + Phosphate <-> Adenine + Alpha-D-Ribose 1-phosphate in the cytosol. Purine-nucleoside phosphorylase (Adenosine) (EC 2.4.2.1), encoded by WP_012650764.1.
- Adenine + 5-Phospho-alpha-D-ribose 1-diphosphate -> AMP + Diphosphate in the cytosol. Adenine phosphoribosyltransferase (EC 2.4.2.8), encoded by WP_007692558.1 or WP_034521559.1.
- Deoxyadenosine + Phosphate <-> 2-Deoxy-D-ribose 1-phosphate + Adenine in the cytosol. Purine-nucleoside phosphorylase (Deoxyadenosine) (EC 2.4.2.1), encoded by WP_012650764.1.
- Deoxyuridine + Phosphate <-> 2-Deoxy-D-ribose 1-phosphate + Uracil in the cytosol. Deoxyuridine phosphorylase (EC 2.4.2.4), encoded by WP_012650764.1 or WP_037220958.1.
- Deoxyguanosine + Phosphate <-> 2-Deoxy-D-ribose 1-phosphate + Guanine in the cytosol. Purine-nucleoside phosphorylase (Deoxyguanosine) (EC 2.4.2.4), encoded by WP_012650764.1.
- Deoxyinosine + Phosphate <-> 2-Deoxy-D-ribose 1-phosphate + Hypoxanthine in the cytosol. Purine-nucleoside phosphorylase (Deoxyinosine) (EC 2.4.2.4), encoded by WP_012650764.1.
- Phosphate + Thymidine <-> 2-Deoxy-D-ribose 1-phosphate + Thymine in the cytosol. Thymidine phosphorylase (EC 2.4.2.4), encoded by WP_037220958.1.
- Hypoxanthine + 5-Phospho-alpha-D-ribose 1-diphosphate -> IMP + Diphosphate in the cytosol. Hypoxanthine phosphoribosyltransferase (Hypoxanthine) (EC 2.4.2.8), encoded by WP_007690857.1 or WP_034521559.1.
- Inosine + Phosphate <-> Hypoxanthine + Alpha-D-Ribose 1-phosphate in the cytosol. Purine-nucleoside phosphorylase (Inosine) (EC 2.4.2.15), encoded by WP_012650764.1.
- Guanosine + Phosphate <-> Guanine + Alpha-D-Ribose 1-phosphate in the cytosol. Purine-nucleoside phosphorylase (Guanosine) (EC 2.4.2.15), encoded by WP_012650764.1.
- Guanine + H+ + H2O -> Ammonium + Xanthine in the cytosol. Guanine deaminase (EC 3.5.4.3), encoded by WP_007694341.1 or WP_037218709.1.
- H2O + NAD+ + Xanthine -> H+ + NADH + Urate in the cytosol. Xanthine dehydrogenase (EC 1.17.1.4), encoded by WP_039974517.1 or WP_042469951.1 or WP_042469953.1 or (WP_012652018.1 and WP_042469602.1).
- 5-Phospho-alpha-D-ribose 1-diphosphate + Xanthine -> Diphosphate + Xanthosine 5'-phosphate in the cytosol. Xanthine phosphoribosyltransferase (EC 2.4.2.8), encoded by WP_007690857.1 or WP_007693353.1 or WP_034521559.1 or WP_042472473.1.
- H2O + Xanthosine 5'-phosphate -> Phosphate + Xanthosine in the cytosol. 5'-nucleotidase (XMP) (EC 3.1.3.5), encoded by WP_012651284.1.
- H2O + Xanthosine -> D-Ribose + Xanthine in the cytosol. Xanthosine hydrolase (EC 3.2.2.1), encoded by WP_007696721.1 or WP_042473950.1.
- Guanine + 5-Phospho-alpha-D-ribose 1-diphosphate -> GMP + Diphosphate in the cytosol. Guanine phosphoribosyltransferase (EC 2.4.2.8), encoded by WP_007690857.1 or WP_034521559.1.
- ATP + GMP <-> ADP + GDP in the cytosol. Guanylate kinase (GMP:ATP) (EC 2.7.4.8), encoded by WP_007702513.1.
- GMP + H2O -> Guanosine + Phosphate in the cytosol. 5'-nucleotidase (GMP) (EC 3.1.3.5), encoded by WP_012651284.1.
- Phosphate + Uridine <-> Alpha-D-Ribose 1-phosphate + Uracil in the cytosol. Pyrimidine-nucleoside phosphorylase (uracil) (EC 2.4.2.3), encoded by WP_042477328.1.
- H+ + NADH + O2 + Uracil -> NAD+ + Ureidoacrylate peracid in the cytosol. Pyrimidine oxygenase, encoded by (WP_034517724.1 and WP_034522571.1) or (WP_034522571.1 and WP_042470692.1) or (WP_042470692.1 and WP_042476324.1).
- H2O + Ureidoacrylate peracid -> Carbamate + H+ + Peroxyaminoacrylate in the cytosol. Peroxyureidoacrylate hydrolase (EC 3.5.1.110), encoded by WP_007688840.1.
- Carbamate + 2 H+ -> CO2 + Ammonium in the cytosol. Carbamate deaminase (EC 4.2.1.104), spontaneous (no gene).
- NADH + Peroxyaminoacrylate -> 3-Aminoacrylate + H2O + NAD+ in the cytosol. Peroxyaminoacrylate reductase, encoded by WP_007688838.1.
- 3-Aminoacrylate + H+ + H2O -> Malonate semialdehyde + Ammonium in the cytosol. 3-aminoacrylate hydrolase (EC 3.5.1.-), encoded by WP_042470639.1 or WP_042470694.1.
- 5-Phospho-alpha-D-ribose 1-diphosphate + Uracil -> Diphosphate + UMP in the cytosol. Uracil phosphoribosyltransferase (EC 2.4.2.9), encoded by WP_012650768.1.
- H2O + UMP -> Phosphate + Uridine in the cytosol. 5'-nucleotidase (UMP) (EC 3.1.3.5), encoded by WP_012651284.1.
- ATP + Uridine -> ADP + H+ + UMP in the cytosol. Uridine kinase  ATPUridine (EC 2.7.1.48), encoded by WP_012650898.1 or WP_052365199.1.
- ATP + UMP <-> ADP + UDP in the cytosol. UMP kinase (EC 2.7.4.4), encoded by WP_007690341.1 or WP_034518329.1.
- GTP + Uridine -> GDP + H+ + UMP in the cytosol. Uridine kinase (GTP:Uridine) (EC 2.7.1.48), encoded by WP_012650898.1 or WP_052365199.1.
- 2 ATP + H+ -> P1,P4-Bis(5'-adenosyl) tetraphosphate + Diphosphate in the cytosol. Ap4A synthetase (EC 2.7.7), encoded by WP_012652417.1.
- P1,P4-Bis(5'-adenosyl) tetraphosphate + H2O -> 2 ADP + 2 H+ in the cytosol. Ap4A hydrolase (EC 3.6.1.41), encoded by WP_012651355.1 or WP_080705500.1.
- ATP + H+ + H2O -> ITP + Ammonium in the cytosol. ATP amine hydrolysis (spontaneous) (EC 3.5.4.18), spontaneous (no gene).
- AMP + ITP <-> ADP + IDP in the cytosol. Adentylate kinase (ITP), encoded by WP_007690790.1 or WP_042474603.1.
- H2O + ITP -> H+ + IMP + Diphosphate in the cytosol. Nucleoside triphosphate pyrophosphorylase (itp) (EC 3.6.1.8), encoded by WP_012650866.1.
- Cytosine + H+ + H2O -> Ammonium + Uracil in the cytosol. Cytosine deaminase (EC 3.5.4.1), encoded by WP_007699793.1 or WP_034517718.1 or WP_042472051.1 or WP_042473206.1.
- ATP + CMP <-> ADP + CDP in the cytosol. Cytidylate kinase (CMP) (EC 2.7.4.25), encoded by WP_007690341.1.
- ATP + CDP <-> ADP + CTP in the cytosol. Nucleoside-diphosphate kinase (ATP:CDP) (EC 2.7.4.6), encoded by WP_007690790.1 or WP_007702574.1.
- CTP + H2O -> CMP + H+ + Diphosphate in the cytosol. Nucleoside triphosphate pyrophosphorylase (ctp) (EC 3.6.1.8), encoded by WP_012652542.1 or WP_034518286.1 or WP_042473311.1.
- CDP + Reduced thioredoxin -> DCDP + H2O + Oxidized thioredoxin in the cytosol. Ribonucleoside-diphosphate reductase (CDP) (EC 1.17.4.1), encoded by WP_007698608.1 or WP_012651281.1 or (WP_007700569.1 and WP_042472844.1).
- ATP + DCMP <-> ADP + DCDP in the cytosol. Cytidylate kinase (dCMP) (EC 2.7.4.25), encoded by WP_007690341.1.
- ATP + DCDP <-> ADP + DCTP in the cytosol. Nucleoside-diphosphate kinase (ATP:dCDP) (EC 2.7.4.6), encoded by WP_007690790.1 or WP_007702574.1.
- DCTP + H2O -> DCMP + H+ + Diphosphate in the cytosol. Nucleoside triphosphate pyrophosphorylase (dctp) (EC 3.6.1.65), encoded by WP_012652542.1 or WP_034518286.1 or WP_042473311.1.
- DCMP + H2O -> Deoxycytidine + Phosphate in the cytosol. 5'-nucleotidase (dCMP) (EC 3.1.3.89), encoded by WP_012651284.1.
- Deoxycytidine + H+ + H2O -> Deoxyuridine + Ammonium in the cytosol. Deoxycytidine deaminase (EC 3.5.4.5), encoded by WP_034519926.1.
- ATP + Deoxyuridine -> ADP + DUMP + H+ in the cytosol. Deoxyuridine kinase (ATP:Deoxyuridine) (EC 2.7.1.21), encoded by WP_012650447.1 or WP_012651988.1.
- DUMP + H2O -> Deoxyuridine + Phosphate in the cytosol. 5'-nucleotidase (dUMP) (EC 3.1.3.89), encoded by WP_012651284.1.
- DUMP + 5,10-Methylenetetrahydrofolate -> 7,8-Dihydrofolate + DTMP in the cytosol. Thymidylate synthase (EC 2.1.1.45), encoded by WP_012651783.1 or WP_034516421.1 or WP_052365443.1.
- ATP + DTMP <-> ADP + DTDP in the cytosol. DTMP kinase (EC 2.7.4.9), encoded by WP_012651477.1.
- ATP + DTDP <-> ADP + DTTP in the cytosol. Nucleoside-diphosphate kinase (ATP:dTDP) (EC 2.7.4.6), encoded by WP_007690790.1 or WP_007702574.1.
- DTTP + H2O -> DTMP + H+ + Diphosphate in the cytosol. Nucleoside triphosphate pyrophosphorylase (dttp) (EC 3.6.1.19), encoded by WP_034518286.1.
- DTMP + H2O -> Phosphate + Thymidine in the cytosol. 5'-nucleotidase (dTMP) (EC 3.1.3.89), encoded by WP_012651284.1.
- ATP + Thymidine -> ADP + DTMP + H+ in the cytosol. Thymidine kinase (ATP:thymidine) (EC 2.7.1.21), encoded by WP_012650447.1 or WP_012651988.1.
- ATP + DUMP <-> ADP + DUDP in the cytosol. Uridylate kinase (dUMP) (EC 2.7.4.9), encoded by WP_034518329.1.
- ATP + DUDP <-> ADP + DUTP in the cytosol. Nucleoside-diphosphate kinase (ATP:dUDP) (EC 2.7.4.6), encoded by WP_007690790.1 or WP_007702574.1.
- DUTP + H2O -> DUMP + H+ + Diphosphate in the cytosol. DUTP diphosphatase (EC 3.6.1.23), encoded by WP_042473891.1.
- CDP + Glutaredoxin (reduced) -> DCDP + Glutaredoxin (oxidized) + H2O in the cytosol. Ribonucleoside-diphosphate reductase (CDP) (glutaredoxin), encoded by (WP_007696329.1 and WP_007700569.1 and WP_042472844.1) or (WP_007700569.1 and WP_012652538.1 and WP_042472844.1).
- 2 GTP -> 2 Diphosphate + Cyclic diguanosine monophosphate in the cytosol. Diguanylate cyclase, encoded by WP_007694386.1 or WP_007697161.1 or WP_007703124.1 or WP_012649439.1 or WP_012650681.1 or WP_012650734.1 or WP_012651047.1 or WP_034516082.1 or WP_034518700.1 or WP_041722386.1 or WP_042472305.1 or WP_042474150.1 or WP_042476847.1 or WP_052365191.1 or WP_080705411.1.
- GTP + H+ + H2O -> Ammonium + XTP in the cytosol. GTP amine hydrolysis (spontaneous), spontaneous (no gene).
- H2O + XTP -> H+ + Diphosphate + Xanthosine 5'-phosphate in the cytosol. Nucleoside triphosphate pyrophosphorylase (xtp) (EC 3.6.1.66), encoded by WP_012650866.1.
- GTP -> 3',5'-Cyclic GMP + Diphosphate in the cytosol. Guanylate cyclase (EC 4.6.1.2), encoded by WP_042472628.1.
- 3',5'-Cyclic GMP + H2O -> GMP + H+ in the cytosol. 3',5'-cyclic-nucleotide phosphodiesterase (EC 3.1.4.35), encoded by WP_037222075.1.
- H2O + 5-Phosphoguanylyl(3->5)guanosine -> 2 GMP + H+ in the cytosol. Linear diguanylate phosphodiesterase, no gene assigned.
- ATP + GDP <-> ADP + GTP in the cytosol. Nucleoside-diphosphate kinase (ATP:GDP) (EC 2.7.4.6), encoded by WP_007690790.1 or WP_007702574.1.
- ATP + UDP <-> ADP + UTP in the cytosol. Nucleoside-diphosphate kinase (ATP:UDP) (EC 2.7.4.6), encoded by WP_007690790.1 or WP_007702574.1.
- H2O + UTP -> H+ + Diphosphate + UMP in the cytosol. Nucleoside triphosphate pyrophosphorylase (utp) (EC 3.6.1.8), encoded by WP_034518286.1.
- ATP + H+ + Nicotinate D-ribonucleotide <-> Deamino-NAD+ + Diphosphate in the cytosol. Nicotinate-nucleotide adenylyltransferase (EC 2.7.7.18), encoded by WP_007693057.1 or WP_007698827.1.
- CMP + H2O -> Cytidine + Phosphate in the cytosol. 5'-nucleotidase (CMP) (EC 3.1.3.91), encoded by WP_012651284.1.
- Cytidine + H+ + H2O -> Ammonium + Uridine in the cytosol. Cytidine deaminase (EC 3.5.4.5), encoded by WP_034519926.1.
- ATP + Cytidine -> ADP + CMP + H+ in the cytosol. ATP:cytidine 5'-phosphotransferase (EC 2.7.1.48), encoded by WP_012650898.1 or WP_052365199.1.
- Cytidine + GTP -> CMP + GDP + H+ in the cytosol. Cytidine kinase (GTP) (EC 2.7.1.48), encoded by WP_012650898.1 or WP_052365199.1.
- AMP + H2O -> Adenosine + Phosphate in the cytosol. 5'-nucleotidase (AMP) (EC 3.1.3.5), encoded by WP_012651284.1.
- Adenosine + H+ + H2O -> Inosine + Ammonium in the cytosol. Adenosine deaminase (EC 3.5.4.4), encoded by WP_037220959.1.
- H2O + Inosine -> Hypoxanthine + D-Ribose in the cytosol. Inosine hydrolase (EC 3.2.2.8), encoded by WP_007696721.1 or WP_042473950.1.
- Adenosine + ATP -> ADP + AMP + H+ in the cytosol. Adenosine kinase (EC 2.7.1.74), encoded by WP_007690259.1 or WP_007690790.1.
- GTP + H2O -> GMP + H+ + Diphosphate in the cytosol. Nucleoside triphosphate pyrophosphorylase (gtp) (EC 3.6.1.8), encoded by WP_007693057.1 or WP_012652542.1 or WP_034518286.1.
- ATP + H2O -> AMP + H+ + Diphosphate in the cytosol. Nucleoside triphosphate pyrophosphorylase (atp) (EC 3.6.1.8), encoded by WP_034518286.1.
- ADP + Reduced thioredoxin -> DADP + H2O + Oxidized thioredoxin in the cytosol. Ribonucleoside-diphosphate reductase (ADP) (EC 1.17.4.1), encoded by WP_007698608.1 or WP_012651281.1.
- ATP + DAMP <-> ADP + DADP in the cytosol. Deoxyadenylate kinase (EC 2.7.4.3), encoded by WP_007690790.1 or WP_012651953.1 or WP_042474603.1.
- ATP + DADP <-> ADP + DATP in the cytosol. Nucleoside-diphosphate kinase (ATP:dADP) (EC 2.7.4.6), encoded by WP_007690790.1 or WP_007702574.1.
- DATP + H2O -> DAMP + H+ + Diphosphate in the cytosol. Nucleoside triphosphate pyrophosphorylase (datp) (EC 3.6.1.19), encoded by WP_034518286.1.
- DAMP + H2O -> Deoxyadenosine + Phosphate in the cytosol. 5'-nucleotidase (dAMP) (EC 3.1.3.89), encoded by WP_012651284.1.
- Deoxyadenosine + H+ + H2O -> Deoxyinosine + Ammonium in the cytosol. Deoxyadenosine deaminase (EC 3.5.4.4), encoded by WP_037220959.1.
- ADP + Glutaredoxin (reduced) -> DADP + Glutaredoxin (oxidized) + H2O in the cytosol. Ribonucleoside-diphosphate reductase (ADP) (glutaredoxin), encoded by (WP_007696329.1 and WP_007700569.1 and WP_042472844.1) or (WP_007700569.1 and WP_012652538.1 and WP_042472844.1).
- GDP + Reduced thioredoxin -> DGDP + H2O + Oxidized thioredoxin in the cytosol. Ribonucleoside-diphosphate reductase (GDP) (EC 1.17.4.1), encoded by WP_007698608.1 or WP_012651281.1 or (WP_007700569.1 and WP_042472844.1).
- ATP + DGMP <-> ADP + DGDP in the cytosol. Deoxyguanylate kinase (dGMP:ATP) (EC 2.7.4.8), encoded by WP_007702513.1.
- ATP + DGDP <-> ADP + DGTP in the cytosol. Nucleoside-diphosphate kinase (ATP:dGDP) (EC 2.7.4.6), encoded by WP_007690790.1 or WP_007702574.1.
- DGTP + H2O -> DGMP + H+ + Diphosphate in the cytosol. Nucleoside triphosphate pyrophosphorylase (dgtp) (EC 3.6.1.19), encoded by WP_007693057.1 or WP_012652542.1 or WP_034518286.1.
- DGMP + H2O -> Deoxyguanosine + Phosphate in the cytosol. 5'-nucleotidase (dGMP) (EC 3.1.3.89), encoded by WP_012651284.1.
- DGTP + H2O -> Deoxyguanosine + Inorganic triphosphate in the cytosol. Nucleoside triphosphate tripolyhydrolase (EC 3.1.5.1), encoded by WP_012651305.1.
- GDP + Glutaredoxin (reduced) -> DGDP + Glutaredoxin (oxidized) + H2O in the cytosol. Ribonucleoside-diphosphate reductase (GDP) (glutaredoxin), encoded by (WP_007696329.1 and WP_007700569.1 and WP_042472844.1) or (WP_007700569.1 and WP_012652538.1 and WP_042472844.1).
- Reduced thioredoxin + UDP -> DUDP + H2O + Oxidized thioredoxin in the cytosol. Ribonucleoside-diphosphate reductase (UDP) (EC 1.17.4.1), encoded by WP_007698608.1 or WP_012651281.1.
- Glutaredoxin (reduced) + UDP -> DUDP + Glutaredoxin (oxidized) + H2O in the cytosol. Ribonucleoside-diphosphate reductase (UDP) (glutaredoxin), encoded by (WP_007696329.1 and WP_007700569.1 and WP_042472844.1) or (WP_007700569.1 and WP_012652538.1 and WP_042472844.1).